One subsystem of Gut microbiome atlas model msp_0942, a genome-scale metabolic model of Coriobacteriia bacterium CIM:MAG 1296 1 (metagenomic species pangenome msp_0942): 6 reactions.
The model file names no subsystems; reactions are grouped by the subsystem or pathway that their identifiers have in BiGG, VMH, KEGG or MetaCyc, so a group may be only a fragment of its pathway.

1. Carbonic acid hydro-lyase, EC 4.2.1.1
   H+ + H2CO3 <-> H2O + CO2  (cytosol)

2. Ammonia:(acceptor) oxidoreductase, EC 1.7.1.10, 1.7.99.1
   NADH + 2 H+ + Hydroxylamine -> H2O + NAD + NH3  (cytosol)

3. Nitrile aminohydrolase, EC 3.5.5.1, 3.5.5.2, 3.5.5.5, 3.5.5.7
   2 H2O + R-CN <-> NH3 + Carboxylic acid  (cytosol)

4. ATP:carbamate phosphotransferase, EC 2.7.2.2
   ADP + Carbamoylphosphate -> ATP + H+ + Carbamate  (cytosol)

5. Nitrite:ferredoxin oxidoreductase, EC 1.7.7.2
   2 H+ + Nitrate + 2 Reducedferredoxin -> H2O + Nitrite + 2 Oxidizedferredoxin  (cytosol)

6. ammonium-hydroxide:NADP+ oxidoreductase, EC 1.7.1.4
   H2O + 3 NAD + NH4OH -> 3 NADH + 3 H+ + Nitrite  (cytosol)

Subsystem: Nitrogen metabolism